Proteasomal Pup-dependent pathway in Streptomyces aquilus

Class: Protein degradation. Proteins placed by automatic annotation (unreviewed entries).

Other members. Genes: prcB (EJC51_10920, A0A3Q9BWW2), prcA (EJC51_10915, A0A3Q9BY39), pafA (EJC51_10900, A0A3S9HWU1), pup (EJC51_10930, A0A3S9HWV9), prcB (EJC51_42055, A0A3S9ICM0)
